Chromatin organisation > post-translational histone modification > histone deacetylation > HD1 histone deacetylase family > class-I histone deacetylase activities > SNL-HDA19 histone deacetylase complex > associated component HDC1/Rxt3
Oryza brachyantha, MapMan bin assignment (PLAZA 5.0)

Identifier: 12.3.2.1.1.2.5
Parent bin: Chromatin organisation > post-translational histone modification > histone deacetylation > HD1 histone deacetylase family > class-I histone deacetylase activities > SNL-HDA19 histone deacetylase complex

Genes assigned to this bin (1):
- OB07G20200
